# Nucleotide excision repair - Opitutus terrae
KEGG pathway ote03420
Organism: Opitutus terrae (Prokaryotes > Bacteria > Verrucomicrobiota > Opitutus)
Projected from a reference pathway through KEGG orthologs, so not all of it need apply to this organism.
Class: Genetic Information Processing > Replication and repair

[Genes]
- Oter_2989: transcription-repair coupling factor [K03723; EC 5.6.2.4]
- Oter_2709: excinuclease ABC, A subunit [K03701]
- Oter_3168: excinuclease ABC, A subunit [K03701]
- Oter_3618: excinuclease ABC, B subunit [K03702]
- Oter_1156: excinuclease ABC C subunit domain protein [K03703]
- Oter_4158: UvrD/REP helicase [K03657; EC 5.6.2.4]
- Oter_0004: DNA ligase, NAD-dependent [K01972; EC 6.5.1.2]
- Oter_2058: DNA ligase, NAD-dependent [K01972; EC 6.5.1.2]
- Oter_2515: helicase c2 [K10844; EC 5.6.2.3]
